Organism: Gossypium hirsutum
Source: MapMan bin assignment (PLAZA 5.0)

Genes assigned to this bin (2):
- Gohir.D13G057300
- Gohir.A13G065000

MapMan bin: Protein biosynthesis > ribosome biogenesis > small ribosomal subunit (SSU) > SSU processome > pre-40S ribosomal subunit nuclear assembly > assembly factor (NOC4)
Identifier: 17.1.3.2.1.13
Parent bin: Protein biosynthesis > ribosome biogenesis > small ribosomal subunit (SSU) > SSU processome > pre-40S ribosomal subunit nuclear assembly
